Tricarboxylic acid cycle in Oceanobacillus limi

Class: Carbohydrate metabolism. Proteins placed by automatic annotation (unreviewed entries).

Sub-pathway: (S)-malate from fumarate
Step 1 of 1: fumarate hydratase (EC 4.2.1.2). Genes: fumC (SAMN05216389_101435, A0A1H9YJD1)
  (S)-malate = fumarate + H2O [RHEA:12460]

Sub-pathway: oxaloacetate from (S)-malate (quinone route)
Step 1 of 1: malate dehydrogenase (quinone) (EC 1.1.5.4). Genes: mqo (SAMN05216389_101303, A0A1H9YBF9)
  (S)-malate + a quinone = a quinol + oxaloacetate [RHEA:46012]

Sub-pathway: isocitrate from oxaloacetate
Step 1 of 2: citrate synthase (unknown stereospecificity) (EC 2.3.3.16); citrate (Si)-synthase (EC 2.3.3.1). Genes: SAMN05216389_102176 (A0A1H9ZB09), SAMN05216389_111126 (A0A1I0EI36)
  oxaloacetate + acetyl-CoA + H2O = citrate + CoA + H(+) [RHEA:16845]
Step 2 of 2: aconitate hydratase (EC 4.2.1.3). Genes: SAMN05216389_102144 (A0A1H9Z8S3), SAMN05216389_104112 (A0A1I0B1D2)
  citrate = D-threo-isocitrate [RHEA:10336]

Sub-pathway: succinate from succinyl-CoA (ligase route)
Step 1 of 1: succinate--CoA ligase (ADP-forming) (EC 6.2.1.5); succinate--CoA ligase (GDP-forming) (EC 6.2.1.4). Genes: sucD (SAMN05216389_10229, A0A1H9YZW8), sucC (SAMN05216389_10228, A0A1H9YZX4)
  succinate + ATP + CoA = succinyl-CoA + ADP + phosphate [RHEA:17661]
  GTP + succinate + CoA = succinyl-CoA + GDP + phosphate [RHEA:22120]
